Organism: Marchantia polymorpha
Source: MapMan bin assignment (PLAZA 5.0)

Component (1):
Mapoly0141s0032

MapMan bin: RNA processing > organelle machinery > pre-mRNA splicing > plastidial RNA splicing > group-II intron splicing > CRS2-CAF splicing factor complexes
Identifier: 16.11.4.1.1.9
Parent bin: RNA processing > organelle machinery > pre-mRNA splicing > plastidial RNA splicing > group-II intron splicing
Child terms with annotated genes: RNA processing > organelle machinery > pre-mRNA splicing > plastidial RNA splicing > group-II intron splicing > CRS2-CAF splicing factor complexes > component CAF (1)
